Alanine, aspartate and glutamate metabolism - Pseudomonas sp. StFLB209
KEGG pathway pses00250
Organism: Pseudomonas sp. StFLB209 (Prokaryotes > Bacteria > other Gammaproteobacteria > Pseudomonas)
Derived from the reference map by orthology, which does not show that the pathway is active here.
Class: Metabolism > Amino acid metabolism

Reactions
* 4-Aminobutanoate <=> Succinate semialdehyde. 4-Aminobutanoate + 2-Oxoglutarate <=> Succinate semialdehyde + L-Glutamate (R01648, EC 2.6.1.19). Catalysed by 5-aminovalerate/4-aminobutyrate aminotransferase: gabT (PSCI_1953).
* Succinate semialdehyde => Succinate. Succinate semialdehyde + NAD+ + H2O <=> Succinate + NADH + H+ (R00713, EC 1.2.1.16, 1.2.1.24). Catalysed by succinate-semialdehyde dehydrogenase / glutarate-semialdehyde dehydrogenase: gabD (PSCI_1952), PSCI_3974; succinate-semialdehyde dehydrogenase: PSCI_5021.
* Succinate semialdehyde => Succinate. Succinate semialdehyde + NADP+ + H2O <=> Succinate + NADPH + H+ (R00714, EC 1.2.1.16, 1.2.1.79). Catalysed by succinate-semialdehyde dehydrogenase / glutarate-semialdehyde dehydrogenase: gabD, PSCI_3974; succinate-semialdehyde dehydrogenase: PSCI_5021.
* L-Glutamate <=> Ammonia + 2-Oxoglutarate. L-Glutamate + NAD+ + H2O <=> 2-Oxoglutarate + Ammonia + NADH + H+ (R00243, EC 1.4.1.2). Catalysed by glutamate dehydrogenase: PSCI_5520.
* L-Glutamate <=> Ammonia + 2-Oxoglutarate. L-Glutamate + NADP+ + H2O <=> 2-Oxoglutarate + Ammonia + NADPH + H+ (R00248, EC 1.4.1.13, 1.4.1.4). Catalysed by glutamate dehydrogenase (NADP+): gdhA (PSCI_1041); glutamate synthase (NADPH) large chain: gltB (PSCI_2238); glutamate synthase (NADPH) small chain: gltD (PSCI_2239).
* L-Glutamine + 2-Oxoglutarate => L-Glutamate. 2 L-Glutamate + NADP+ <=> L-Glutamine + 2-Oxoglutarate + NADPH + H+ (R00114, EC 1.4.1.13). Catalysed by glutamate synthase (NADPH) large chain: gltB; glutamate synthase (NADPH) small chain: gltD.
* L-Glutamate => L-Glutamine. ATP + L-Glutamate + Ammonia <=> ADP + Orthophosphate + L-Glutamine (R00253, EC 6.3.1.2). Catalysed by glutamine synthetase: PSCI_2042, PSCI_2043, PSCI_2157, PSCI_2654, PSCI_3433, PSCI_4790.
* L-Glutamine => Ammonia + L-Glutamate. L-Glutamine + H2O <=> L-Glutamate + Ammonia (R00256, EC 3.5.1.2, 6.3.5.5). Catalysed by glutaminase: PSCI_4218; carbamoyl-phosphate synthase large subunit: carB (PSCI_2740); carbamoyl-phosphate synthase small subunit: PSCI_2739.
* L-Glutamine => Carbamoyl phosphate. 2 ATP + L-Glutamine + HCO3- + H2O <=> 2 ADP + Orthophosphate + L-Glutamate + Carbamoyl phosphate (R00575, EC 6.3.5.5). Catalysed by carbamoyl-phosphate synthase large subunit: carB; carbamoyl-phosphate synthase small subunit: PSCI_2739.
* 2-Oxoglutaramate => 2-Oxoglutarate. 2-Oxoglutaramate + H2O <=> 2-Oxoglutarate + Ammonia (R00269, EC 3.5.1.3). Catalysed by omega-amidase: PSCI_0550.
* L-Glutamine => D-Glucosamine 6-phosphate. L-Glutamine + D-Fructose 6-phosphate <=> L-Glutamate + D-Glucosamine 6-phosphate (R00768, EC 2.6.1.16). Catalysed by glutamine---fructose-6-phosphate transaminase (isomerizing): PSCI_1737.
* L-Glutamine => 5-Phosphoribosylamine. 5-Phosphoribosylamine + Diphosphate + L-Glutamate <=> L-Glutamine + 5-Phospho-alpha-D-ribose 1-diphosphate + H2O (R01072, EC 2.4.2.14). Catalysed by amidophosphoribosyltransferase: PSCI_5573.
* (S)-1-Pyrroline-5-carboxylate <=> L-Glutamate. (S)-1-Pyrroline-5-carboxylate + NAD+ + 2 H2O <=> L-Glutamate + NADH + H+ (R00707, EC 1.2.1.88). Catalysed by RHH-type transcriptional regulator, proline utilization regulon repressor / proline dehydrogenase / delta 1-pyrroline-5-carboxylate dehydrogenase: putA (PSCI_2281).
* (S)-1-Pyrroline-5-carboxylate <=> L-Glutamate. (S)-1-Pyrroline-5-carboxylate + NADP+ + 2 H2O <=> L-Glutamate + NADPH + H+ (R00708, EC 1.2.1.88). Catalysed by RHH-type transcriptional regulator, proline utilization regulon repressor / proline dehydrogenase / delta 1-pyrroline-5-carboxylate dehydrogenase: putA.
* L-Alanine <=> Pyruvate. L-Alanine + 2-Oxoglutarate <=> Pyruvate + L-Glutamate (R00258, EC 2.6.1.2). Catalysed by alanine-synthesizing transaminase: PSCI_0318.
* 2-Oxosuccinamate => Oxaloacetate. 2-Oxosuccinamate + H2O <=> Oxaloacetate + Ammonia (R00348, EC 3.5.1.3). Catalysed by omega-amidase: PSCI_0550.
* L-Aspartate <=> Oxaloacetate. L-Aspartate + 2-Oxoglutarate <=> Oxaloacetate + L-Glutamate (R00355, EC 2.6.1.1). Catalysed by aspartate aminotransferase: PSCI_0119, PSCI_4456, aata3 (PSCI_4985).
* L-Aspartate => Oxaloacetate. L-Aspartate + H2O + Oxygen <=> Oxaloacetate + Ammonia + Hydrogen peroxide (R00357, EC 1.4.3.16). Catalysed by L-aspartate oxidase: PSCI_3031.
* L-Asparagine => L-Aspartate. L-Asparagine + H2O <=> L-Aspartate + Ammonia (R00485, EC 3.5.1.1). Catalysed by L-asparaginase: PSCI_0444.
* L-Aspartate => Fumarate. L-Aspartate <=> Fumarate + Ammonia (R00490, EC 4.3.1.1). Catalysed by aspartate ammonia-lyase: aspA (PSCI_1844).
* L-Aspartate <=> D-Aspartate (R00491, EC 5.1.1.13). Catalysed by aspartate racemase: PSCI_5089.
* L-Aspartate <=> L-Asparagine. ATP + L-Aspartate + L-Glutamine + H2O <=> AMP + Diphosphate + L-Asparagine + L-Glutamate (R00578, EC 6.3.5.4). Catalysed by asparagine synthase (glutamine-hydrolysing): PSCI_0046, asnB_2 (PSCI_1387), PSCI_2875.
* L-Aspartate => N6-(1,2-Dicarboxyethyl)-AMP. GTP + IMP + L-Aspartate <=> GDP + Orthophosphate + N6-(1,2-Dicarboxyethyl)-AMP (R01135, EC 6.3.4.4). Catalysed by adenylosuccinate synthase: PSCI_2368.
* N6-(1,2-Dicarboxyethyl)-AMP => Fumarate. N6-(1,2-Dicarboxyethyl)-AMP <=> Fumarate + AMP (R01083, EC 4.3.2.2). Catalysed by adenylosuccinate lyase: PSCI_5418.
* L-Aspartate => N-Carbamoyl-L-aspartate. Carbamoyl phosphate + L-Aspartate <=> Orthophosphate + N-Carbamoyl-L-aspartate (R01397, EC 2.1.3.2). Catalysed by aspartate carbamoyltransferase catalytic subunit: pyrB (PSCI_2009).
* L-Aspartate => N-(L-Arginino)succinate. ATP + L-Citrulline + L-Aspartate <=> AMP + Diphosphate + N-(L-Arginino)succinate (R01954, EC 6.3.4.5). Catalysed by argininosuccinate synthase: PSCI_0488, argG2 (PSCI_1789).
* N-(L-Arginino)succinate => Fumarate. N-(L-Arginino)succinate <=> Fumarate + L-Arginine (R01086, EC 4.3.2.1). Catalysed by argininosuccinate lyase: PSCI_1492.

Compounds on the reference map, across all species
Ammonia; Pyruvate; L-Glutamate; 2-Oxoglutarate; Oxaloacetate; L-Alanine; Succinate; L-Aspartate; L-Glutamine; Fumarate; L-Asparagine; Citrate; Carbamoyl phosphate; Succinate semialdehyde; 4-Aminobutanoate; D-Glucosamine 6-phosphate; D-Aspartate; N-Carbamoyl-L-aspartate; 2-Oxoglutaramate; N-Acetyl-L-aspartate; 2-Oxosuccinamate; 5-Phosphoribosylamine; N-(L-Arginino)succinate; N6-(1,2-Dicarboxyethyl)-AMP; (S)-1-Pyrroline-5-carboxylate; N-Acetylaspartylglutamate; beta-Citryl-L-glutamate; N-Acetylaspartylglutamylglutamate

Related pathways
* Glycolysis / Gluconeogenesis; Citrate cycle (TCA cycle); Arginine biosynthesis; Purine metabolism; Pyrimidine metabolism; Glycine, serine and threonine metabolism; Monobactam biosynthesis; Lysine biosynthesis; Arginine and proline metabolism; Histidine metabolism; beta-Alanine metabolism; Cyanoamino acid metabolism; D-Amino acid metabolism; Glutathione metabolism; Amino sugar and nucleotide sugar metabolism; Pyruvate metabolism; Glyoxylate and dicarboxylate metabolism; Butanoate metabolism; C5-Branched dibasic acid metabolism; Nicotinate and nicotinamide metabolism; Pantothenate and CoA biosynthesis; Porphyrin metabolism; Nitrogen metabolism
